# Protein homeostasis > protein quality control > smallHsp holdase chaperone activities > class-P protein

Organism: Manihot esculenta
Source: MapMan bin assignment (MapMan store resource 540)

Genes assigned to this bin (1):
- LOC110620193 (small heat shock protein, chloroplastic)

Identifier: 19.1.8.11
Parent bin: Protein homeostasis > protein quality control > smallHsp holdase chaperone activities
